L-serine biosynthesis in Spirosoma foliorum

Class: Amino-acid biosynthesis. Proteins placed by automatic annotation (unreviewed entries).

Sub-pathway: L-serine from 3-phospho-D-glycerate
Step 1 of 3: phosphoglycerate dehydrogenase (EC 1.1.1.95); 2-oxoglutarate reductase (EC 1.1.1.399). Genes: serA (H3H32_05265, A0A7G5GZR4)
  (2R)-3-phosphoglycerate + NAD(+) = 3-phosphooxypyruvate + NADH + H(+) [RHEA:12641]
  (R)-2-hydroxyglutarate + NAD(+) = 2-oxoglutarate + NADH + H(+) [RHEA:49612]
Step 2 of 3: phosphoserine transaminase (EC 2.6.1.52). Genes: H3H32_05260 (A0A7G5GZR3)
  O-phospho-L-serine + 2-oxoglutarate = 3-phosphooxypyruvate + L-glutamate [RHEA:14329]
  4-(phosphooxy)-L-threonine + 2-oxoglutarate = (R)-3-hydroxy-2-oxo-4-phosphooxybutanoate + L-glutamate [RHEA:16573]
